Organism: Musa acuminata
Source: MapMan bin assignment (PLAZA 5.0)

Genes assigned to this bin (1):
- Ma09_g17030

MapMan bin: RNA processing > pre-mRNA splicing > U12-type-intron-specific minor spliceosome > U11/U12 small nuclear ribonucleoprotein particle (snRNP) > protein factor (U11/U12-65K)
Identifier: 16.2.4.2.4
Parent bin: RNA processing > pre-mRNA splicing > U12-type-intron-specific minor spliceosome > U11/U12 small nuclear ribonucleoprotein particle (snRNP)
